Organism: Daucus carota
Source: MapMan bin assignment (PLAZA 5.0)

Putrescine biosynthesis (3):
DCAR_010340, DCAR_015115, DCAR_015116

Spermidine biosynthesis (11):
DCAR_000821, DCAR_007213, DCAR_007531, DCAR_010607, DCAR_020093, DCAR_023723, DCAR_026286, DCAR_027136, DCAR_027204, DCAR_027208, DCAR_030581

Cadaverine biosynthesis (1):
DCAR_023663

Conjugation (3):
DCAR_006425, DCAR_006426, DCAR_018791

Degradation (9):
DCAR_000853, DCAR_003397, DCAR_006805, DCAR_009832, DCAR_010678, DCAR_011972, DCAR_022995, DCAR_027209, DCAR_029692

MapMan bin: Polyamine metabolism
Identifier: 8
Child terms with annotated genes: Polyamine metabolism > putrescine biosynthesis (3); Polyamine metabolism > spermidine biosynthesis (11); Polyamine metabolism > cadaverine biosynthesis (1); Polyamine metabolism > polyamine conjugation (3); Polyamine metabolism > polyamine degradation (9)
